A KEGG organism pathway
Organism: Flavobacterium oreochromis (Prokaryotes > Bacteria > Bacteroidota > Flavobacterium)
Derived from the reference map by orthology, which does not show that the pathway is active here.

Genes:
- JJC03_10570: 3'-5' exonuclease [K02342; EC 2.7.7.7]
- JJC03_15230: DNA polymerase III subunit epsilon [K02342; EC 2.7.7.7]
- dnaE (JJC03_03165): DNA polymerase III subunit alpha [K02337; EC 2.7.7.7]
- dnaX (JJC03_11375): DNA polymerase III subunit gamma/tau [K02343; EC 2.7.7.7]
- JJC03_05185: DNA polymerase III subunit delta' [K02341; EC 2.7.7.7]
- holA (JJC03_13955): DNA polymerase III subunit delta [K02340; EC 2.7.7.7]
- dnaN (JJC03_00120): DNA polymerase III subunit beta [K02338; EC 2.7.7.7]
- dnaN (JJC03_09285): DNA polymerase III subunit beta [K02338; EC 2.7.7.7]
- JJC03_01930: DNA primase [K02316; EC 2.7.7.101]
- JJC03_04385: toprim domain-containing protein [K02316; EC 2.7.7.101]
- JJC03_04450: toprim domain-containing protein [K02316; EC 2.7.7.101]
- JJC03_04615: toprim domain-containing protein [K02316; EC 2.7.7.101]
- JJC03_04680: toprim domain-containing protein [K02316; EC 2.7.7.101]
- JJC03_06890: single-stranded DNA-binding protein [K03111]
- ligA (JJC03_14390): NAD-dependent DNA ligase LigA [K01972; EC 6.5.1.2]

Name of this pathway: DNA replication - Flavobacterium oreochromis
KEGG pathway foe03030
Class: Genetic Information Processing > Replication and repair
